Betaine biosynthesis via choline pathway in Cohaesibacter celericrescens

Class: Amine and polyamine biosynthesis. Proteins placed by automatic annotation (unreviewed entries).

Sub-pathway: betaine aldehyde from choline (cytochrome c reductase route)
Step 1 of 1: choline dehydrogenase (EC 1.1.99.1). Genes: betA (C0081_11340, A0A2N5XQ70)
  choline + A = betaine aldehyde + AH2 [RHEA:17433]
